Pathway: Virion - Lassa virus and SFTS virus - Carettochelys insculpta (pitted-shelled turtle)
KEGG pathway ciz03273
Organism: Carettochelys insculpta (pitted-shelled turtle) (Eukaryotes > Animals > Reptiles > Testudines)
Derived from the reference map by orthology, which does not show that the pathway is active here.
Only part of this genome's gene assignments is listed here.
Class: Genetic Information Processing > Information processing in viruses

[Genes]
- DAG1 (142019315): dystroglycan 1 [K06265]
- TFRC (142018227): (RefSeq) transferrin receptor protein 1 isoform X1 [K06503]
- LAMP1 (142011387): (RefSeq) lysosome-associated membrane glycoprotein 1 isoform X1 [K06528]
- LAMP2 (142020262): (RefSeq) lysosome-associated membrane glycoprotein 2 isoform X1 [K06528]
- 142003040: hepatic lectin-like [K06563]
- 142003214: hepatic lectin-like isoform X1 [K06563]
- MYH9 (142020516): myosin heavy chain 9/10/11/14 [K10352]
- MYH11 (142021924): myosin heavy chain 9/10/11/14 [K10352]
- MYH10 (142023387): myosin heavy chain 9/10/11/14 [K10352]
- 142025196: myosin heavy chain 9/10/11/14 [K10352]
- PCDH9 (142005338): protocadherin delta 1 [K16498]
- PCDH20 (142008026): protocadherin delta 1 [K16498]
- PCDH7 (142012431): protocadherin delta 1 [K16498]
- PCDH11X (142020081): protocadherin delta 1 [K16498]
- PCDH1 (142021093): protocadherin delta 1 [K16498]
